Carbohydrate-active enzymes of one genome, by CAZy family (locus or protein name [GenBank protein]).
Glycoside Hydrolases (GH) in 25 proteins; GlycosylTransferases (GT) in 42 proteins; Polysaccharide Lyases (PL) in 2 proteins; Carbohydrate Esterases (CE) in 3 proteins; Auxiliary Activitys (AA) in 1 proteins; Carbohydrate-Binding Modules (CBM) in 5 proteins

GH3
  HG539_02025 (NagZ) [QKD71708.1]
GH4
  HG539_06770 [QKD72573.1]
  HG539_12055 [QKD73530.1]
  HG539_09695 [QKD73091.1]
GH8
  HG539_09005 [QKD72966.1]
GH13
  HG539_10275 [QKD73202.1]
GH23
  HG539_14605 (MltF) [QKD74001.1]
  HG539_04485 (MltC) [QKD72153.1]
  HG539_06055 (SltY) [QKD72437.1]
  HG539_01380 [QKD71591.1]
GH23+CBM50+CBM50
  HG539_05005 (MltD) [QKD72239.1]
GH24
  HG539_01835 [QKD71675.1]
GH32
  HG539_00010 [QKD71343.1]
  HG539_12965 [QKD73695.1]
GH33
  HG539_09820 [QKD73114.1]
GH73
  HG539_15885 (FlgJ) [QKD74225.1]
GH102
  HG539_12295 (MltA) [QKD73572.1]
GH103
  HG539_17605 [QKD74544.1]
GH105
  HG539_13670 [QKD73828.1]
GH154
  HG539_13605 [QKD73815.1]
GHnc
  HG539_17985 [QKD74764.1]
  HG539_11160 [QKD73364.1]
  HG539_02065 (MltG) [QKD71716.1]
GT2
  HG539_08400 [QKD72850.1]
  HG539_04575 [QKD72163.1]
  HG539_01295 (ArnC) [QKD71576.1]
  HG539_11520 [QKD73435.1]
  HG539_13805 (BcsA) [QKD73854.1]
  HG539_09035 (BcsA) [QKD72971.1]
  HG539_08590 [QKD72887.1]
  HG539_08530 [QKD72876.1]
  HG539_04605 [QKD72169.1]
  HG539_08725 [QKD72914.1]
GT4
  HG539_08600 [QKD72889.1]
  HG539_08760 [QKD72921.1]
  HG539_08710 [QKD72911.1]
  HG539_08525 [QKD72875.1]
  HG539_08750 [QKD72919.1]
  HG539_08715 [QKD72912.1]
  HG539_08745 [QKD72918.1]
GT5
  HG539_00100 (GlgA) [QKD71358.1]
GT9
  HG539_08690 (RfaC) [QKD72907.1]
  HG539_08695 [QKD72908.1]
  HG539_16735 [QKD74379.1]
  HG539_08705 (RfaQ) [QKD72910.1]
  HG539_08685 (RfaF) [QKD72906.1]
GT19
  HG539_12460 (LpxB) [QKD73603.1]
GT26
  HG539_07845 (RffM) [QKD72759.1]
GT28
  HG539_13930 (MurG) [QKD73879.1]
GT30
  HG539_08720 (WaaA) [QKD72913.1]
GT35
  HG539_00095 (GlgP) [QKD74613.1]
GT51
  HG539_06215 (MtgA) [QKD72466.1]
  HG539_05070 (MrcB) [QKD72251.1]
  HG539_14735 (PbpC) [QKD74025.1]
  HG539_09385 (MrcA) [QKD73033.1]
GT56
  HG539_07855 [QKD72761.1]
GT83
  HG539_04780 (ArnT) [QKD72198.1]
  HG539_01280 (ArnT) [QKD71573.1]
GT119
  HG539_03915 (MrdB) [QKD72054.1]
  HG539_13925 (FtsW) [QKD73878.1]
GT120
  HG539_07850 (WzyE) [QKD72760.1]
GT121
  HG539_08740 (RfaL) [QKD72917.1]
GT122
  HG539_08595 [QKD72888.1]
GTnc
  HG539_08755 [QKD72920.1]
  HG539_04610 [QKD72170.1]
PL8
  HG539_13680 [QKD73830.1]
  HG539_13675 [QKD73829.1]
CE9
  HG539_13655 (NagA) [QKD73825.1]
  HG539_03740 (NagA) [QKD72027.1]
CE11
  HG539_13960 (LpxC) [QKD74723.1]
AA10
  HG539_11220 [QKD73376.1]
CBM48+GH13
  HG539_00110 (GlgX) [QKD71360.1]
  HG539_00115 (GlgB) [QKD71361.1]
CBM50
  HG539_12665 (NlpD) [QKD73639.1]
  HG539_17515 (MepM) [QKD74527.1]

The entry described above is Proteus terrae subsp. cibarius HNCF44W.